Phospholipid metabolism in Candidatus Nitrospira inopinata

Class: Lipid metabolism. Proteins placed by automatic annotation (unreviewed entries).

Member: acyl phosphate:glycerol-3-phosphate acyltransferase (EC 2.3.1.275). Genes: plsY (NITINOP_2864, A0A0S4KTQ9)
  an acyl phosphate + sn-glycerol 3-phosphate = a 1-acyl-sn-glycero-3-phosphate + phosphate [RHEA:34075]
Member: phosphate acyltransferase (EC 2.3.1.274). Genes: plsX (NITINOP_0261, A0A0S4KMV1)
  a fatty acyl-[ACP] + phosphate = an acyl phosphate + holo-[ACP] [RHEA:42292]
